Organism: Trichlorobacter thiogenes. Proteins placed by automatic annotation (unreviewed entries).

Sub-pathway: iminoaspartate from L-aspartate (oxidase route)
Step 1 of 1: L-aspartate oxidase (EC 1.4.3.16). Genes: SAMN02745119_02961 (A0A1T4RMS2)
  L-aspartate + O2 = iminosuccinate + H2O2 [RHEA:25876]

Sub-pathway: quinolinate from iminoaspartate
Step 1 of 1: quinolinate synthase (EC 2.5.1.72). Genes: nadA (SAMN02745119_00353, A0A1T4K6W9)
  iminosuccinate + dihydroxyacetone phosphate = quinolinate + phosphate + 2 H2O + H(+) [RHEA:25888]

Sub-pathway: nicotinate D-ribonucleotide from quinolinate
Step 1 of 1: nicotinate-nucleotide diphosphorylase (carboxylating) (EC 2.4.2.19). Genes: SAMN02745119_02821 (A0A1T4RDK7)
  nicotinate beta-D-ribonucleotide + CO2 + diphosphate = quinolinate + 5-phospho-alpha-D-ribose 1-diphosphate + 2 H(+) [RHEA:12733]

Sub-pathway: deamido-NAD(+) from nicotinate D-ribonucleotide
Step 1 of 1: nicotinate-nucleotide adenylyltransferase (EC 2.7.7.18). Genes: nadD (SAMN02745119_00392, A0A1T4K859)
  nicotinate beta-D-ribonucleotide + ATP + H(+) = deamido-NAD(+) + diphosphate [RHEA:22860]

Sub-pathway: NAD(+) from deamido-NAD(+) (ammonia route)
Step 1 of 1: NAD(+) synthase (EC 6.3.1.5). Genes: nadE (SAMN02745119_00140, A0A1T4JX88), nadE (SAMN02745119_03137, A0A1T4RY00)
  deamido-NAD(+) + NH4(+) + ATP = AMP + diphosphate + NAD(+) + H(+) [RHEA:21188]

Pathway: NAD(+) biosynthesis (cofactor biosynthesis) in Trichlorobacter thiogenes.
